MapMan bin: Carbohydrate metabolism > sucrose metabolism > translocation
Species: Marchantia polymorpha
Database: MapMan bin assignment (PLAZA 5.0)
Identifier: 3.1.3
Parent bin: Carbohydrate metabolism > sucrose metabolism
Child terms with annotated genes: Carbohydrate metabolism > sucrose metabolism > translocation > sucrose transporter (1)

Carbohydrate metabolism > sucrose metabolism > translocation > sucrose transporter (1):
Mapoly0037s0109
